Coenzyme F0 biosynthesis in Streptomyces diastatochromogenes

Class: Cofactor biosynthesis. Proteins placed by automatic annotation (unreviewed entries).

Member: 5-amino-6-(D-ribitylamino)uracil--L-tyrosine 4-hydroxyphenyl transferase (EC 2.5.1.147); 7,8-didemethyl-8-hydroxy-5-deazariboflavin synthase (EC 4.3.1.32). Genes: fbiC (BEK98_16190, A0A233SJ92)
  5-amino-6-(D-ribitylamino)uracil + L-tyrosine + S-adenosyl-L-methionine = 5-amino-5-(4-hydroxybenzyl)-6-(D-ribitylimino)-5,6-dihydrouracil + 2-iminoacetate + 5'-deoxyadenosine + L-methionine + H(+) [RHEA:55200]
  5-amino-5-(4-hydroxybenzyl)-6-(D-ribitylimino)-5,6-dihydrouracil + S-adenosyl-L-methionine = 7,8-didemethyl-8-hydroxy-5-deazariboflavin + 5'-deoxyadenosine + L-methionine + NH4(+) + H(+) [RHEA:55204]
